Organism: Rattus norvegicus (translated from human by orthology)
Evidence: text mining, prediction, high-throughput screens or automatic expansion of pathway diagrams; not curated as such by hand

Text-mined or predicted regulation:
1. Csnk2a1 (Casein kinase II subunit alpha) acts on [this gene product] [Sparser; PMID 33592173]
2. Csnk2a2 acts on [this gene product] [REACH; PMID 33592173]
3. Dyrk1a acts on [this gene product] [REACH; PMID 34257281]
4. A0A8I5ZRK0 induces transcription of [this gene product] [ExTRI; PMID 22832356]
5. Spi1 induces transcription of [this gene product] [ExTRI; PMID 22832356]
6. Transcription factors without a cited paper, each regulates transcription of [this gene product]: A6JX14, Nr2c2 [ReMap, DoRothEA confidence D]; Foxa1, Hnf4a [PAZAR, DoRothEA confidence D]
7. Phosphorylation at Ser94 by Dyrk1a [REACH; PMID 34257281]; Csnk2a2 [REACH; PMID 33592173]; Csnk2a1 [Sparser; PMID 33592173]

Target: Tomm70
Identifier: Q75Q39
Protein name: Mitochondrial import receptor subunit TOM70